# RNA biosynthesis > RNA polymerase II-dependent transcription > transcription co-activation > MEDIATOR complex > tail module > component MED14

Organism: Eucalyptus grandis
Source: MapMan bin assignment (PLAZA 5.0)

Genes assigned to this bin (1):
- LOC104435261 (mediator of RNA polymerase II transcription subunit 14)

Identifier: 15.3.4.4.3.4
Parent bin: RNA biosynthesis > RNA polymerase II-dependent transcription > transcription co-activation > MEDIATOR complex > tail module
